Pathway: One carbon pool by folate - Kinneretia aquatilis
KEGG pathway paqa00670
Organism: Kinneretia aquatilis (Prokaryotes > Bacteria > Betaproteobacteria > Roseateles)
The steps and any description are KEGG's general ones. This genome's genes are matched to them by orthology.
Class: Metabolism > Metabolism of cofactors and vitamins

C1-unit interconversion, prokaryotes (module M00140, complete in this genome)
(1) Tetrahydrofolate <=> 5,10-Methylenetetrahydrofolate. 5,10-Methylenetetrahydrofolate + Glycine + H2O <=> Tetrahydrofolate + L-Serine (R00945, EC 2.1.2.1). Catalysed by glycine hydroxymethyltransferase: glyA (K9V56_011050).
(2) 5,10-Methylenetetrahydrofolate <=> 5,10-Methenyltetrahydrofolate. 5,10-Methylenetetrahydrofolate + NADP+ <=> 5,10-Methenyltetrahydrofolate + NADPH (R01220, EC 1.5.1.5). Catalysed by methylenetetrahydrofolate dehydrogenase (NADP+) / methenyltetrahydrofolate cyclohydrolase: folD (K9V56_006215).
(3) 5,10-Methenyltetrahydrofolate <=> 10-Formyltetrahydrofolate. 5,10-Methenyltetrahydrofolate + H2O <=> 10-Formyltetrahydrofolate + H+ (R01655, EC 3.5.4.9). Catalysed by methylenetetrahydrofolate dehydrogenase (NADP+) / methenyltetrahydrofolate cyclohydrolase: folD.
(4) 10-Formyltetrahydrofolate <=> Tetrahydrofolate. Tetrahydrofolate + Formate + ATP <=> ADP + Orthophosphate + 10-Formyltetrahydrofolate (R00943, EC 6.3.4.3). Catalysed by formate--tetrahydrofolate ligase: K9V56_011295.

Methionine degradation (module M00035, partly present)
(1) L-Methionine => S-Adenosyl-L-methionine. Orthophosphate + Diphosphate + S-Adenosyl-L-methionine <=> ATP + L-Methionine + H2O (R00177, EC 2.5.1.6). Catalysed by S-adenosylmethionine synthetase: metK (K9V56_020175).
(2) S-Adenosyl-L-methionine => S-Adenosyl-L-homocysteine. Reaction R04858. No gene is listed for this step.
(3) S-Adenosyl-L-homocysteine => L-Homocysteine. S-Adenosyl-L-homocysteine + H2O <=> Adenosine + L-Homocysteine (R00192, EC 3.13.2.1). Catalysed by adenosylhomocysteinase: ahcY (K9V56_020200).
(4) L-Serine + L-Homocysteine => L-Cystathionine. Reaction R01290. No gene is listed for this step.

Further reactions
* 5-Methyltetrahydrofolate <=> Tetrahydrofolate. 5-Methyltetrahydrofolate + L-Homocysteine <=> Tetrahydrofolate + L-Methionine (R00946, EC 2.1.1.13). Catalysed by 5-methyltetrahydrofolate--homocysteine methyltransferase: K9V56_002695, metH (K9V56_002705).
* Tetrahydrofolate <=> 5,10-Methylenetetrahydrofolate. [Protein]-S8-aminomethyldihydrolipoyllysine + Tetrahydrofolate <=> Dihydrolipoylprotein + 5,10-Methylenetetrahydrofolate + Ammonia (R04125, EC 2.1.2.10). Catalysed by glycine cleavage system T protein (aminomethyltransferase): gcvT (K9V56_012195).
* 5,10-Methylenetetrahydrofolate <=> Dihydrofolate. dUMP + 5,10-Methylenetetrahydrofolate <=> Dihydrofolate + dTMP (R02101, EC 2.1.1.45). Catalysed by thymidylate synthase: K9V56_011545.
* Dihydrofolate <=> Tetrahydrofolate. Tetrahydrofolate + NAD+ <=> Dihydrofolate + NADH + H+ (R00936, EC 1.5.1.3). Catalysed by dihydrofolate reductase: K9V56_011530.
* Dihydrofolate <=> Tetrahydrofolate. Tetrahydrofolate + NADP+ <=> Dihydrofolate + NADPH + H+ (R00939, EC 1.5.1.3). Catalysed by dihydrofolate reductase: K9V56_011530.
* 5,10-Methylenetetrahydrofolate => 5-Methyltetrahydrofolate. 5-Methyltetrahydrofolate + NAD+ <=> 5,10-Methylenetetrahydrofolate + NADH + H+ (R07168, EC 1.5.1.54). Catalysed by methylenetetrahydrofolate reductase (NADH): metF (K9V56_020210).
* 5,10-Methenyltetrahydrofolate => Folinic acid. Folinic acid <=> 5,10-Methenyltetrahydrofolate + H2O (R02300, EC 2.1.2.10). Catalysed by glycine cleavage system T protein (aminomethyltransferase): gcvT.
* Folinic acid => 5,10-Methenyltetrahydrofolate. ATP + Folinic acid + H+ <=> ADP + Orthophosphate + 5,10-Methenyltetrahydrofolate (R02301, EC 6.3.3.2). Catalysed by 5-formyltetrahydrofolate cyclo-ligase: K9V56_020225, K9V56_020250.
* 5,10-Methenyltetrahydrofolate => Tetrahydrofolate. 5'-Phosphoribosylglycinamide + 5,10-Methenyltetrahydrofolate + H2O <=> 5'-Phosphoribosyl-N-formylglycinamide + Tetrahydrofolate (R04326, EC 2.1.2.2). Catalysed by phosphoribosylglycinamide formyltransferase 1: purN (K9V56_010270).
* 10-Formyltetrahydrofolate => Tetrahydrofolate. 10-Formyltetrahydrofolate + H2O <=> Formate + Tetrahydrofolate (R00944, EC 3.5.1.10). Catalysed by formyltetrahydrofolate deformylase: purU (K9V56_007265).
* 10-Formyltetrahydrofolate <=> Tetrahydrofolate. 10-Formyltetrahydrofolate + 5'-Phosphoribosylglycinamide <=> Tetrahydrofolate + 5'-Phosphoribosyl-N-formylglycinamide (R04325, EC 2.1.2.2). Catalysed by phosphoribosylglycinamide formyltransferase 1: purN.
* 10-Formyltetrahydrofolate <=> Tetrahydrofolate. 10-Formyltetrahydrofolate + 1-(5'-Phosphoribosyl)-5-amino-4-imidazolecarboxamide <=> Tetrahydrofolate + 1-(5'-Phosphoribosyl)-5-formamido-4-imidazolecarboxamide (R04560, EC 2.1.2.3). Catalysed by phosphoribosylaminoimidazolecarboxamide formyltransferase / IMP cyclohydrolase: purH (K9V56_005790).
* Folate => Tetrahydrofolate. Tetrahydrofolate + 2 NAD+ <=> Folate + 2 NADH + 2 H+ (R00937, EC 1.5.1.3). Catalysed by dihydrofolate reductase: K9V56_011530.
* Folate => Tetrahydrofolate. Tetrahydrofolate + 2 NADP+ <=> Folate + 2 NADPH + 2 H+ (R00940, EC 1.5.1.3). Catalysed by dihydrofolate reductase: K9V56_011530.
* Folate <=> Dihydrofolate. Dihydrofolate + NAD+ <=> Folate + NADH + H+ (R02235, EC 1.5.1.3). Catalysed by dihydrofolate reductase: K9V56_011530.
* Folate <=> Dihydrofolate. Dihydrofolate + NADP+ <=> Folate + NADPH + H+ (R02236, EC 1.5.1.3). Catalysed by dihydrofolate reductase: K9V56_011530.

Other genes on the map
* gcvP (K9V56_012205): aminomethyl-transferring glycine dehydrogenase [K00281; EC 1.4.4.2]
* lpdA (K9V56_006240): dihydrolipoyl dehydrogenase [K00382; EC 1.8.1.4]
* lpdA (K9V56_015645): dihydrolipoyl dehydrogenase [K00382; EC 1.8.1.4]
* K9V56_020015: dihydrolipoyl dehydrogenase [K00382; EC 1.8.1.4]
* gcvH (K9V56_012200): glycine cleavage system protein GcvH [K02437]

Modules complete in this genome
* Tetrahydrofolate biosynthesis, GTP => THF (M00126)
* C1-unit interconversion, prokaryotes (M00140)
* Glycine cleavage system (M00621)
